1,4-dihydroxy-2-naphthoate biosynthesis in Cellulophaga algicola DSM 14237

Class: Quinol/quinone metabolism. Proteins placed by automatic annotation (unreviewed entries).

Sub-pathway: 1,4-dihydroxy-2-naphthoate from chorismate
Step 2 of 7: 2-succinyl-5-enolpyruvyl-6-hydroxy-3-cyclohexene-1-carboxylic-acid synthase (EC 2.2.1.9). Genes: menD (Celal_3400, E6X6V2)
  isochorismate + 2-oxoglutarate + H(+) = 5-enolpyruvoyl-6-hydroxy-2-succinyl-cyclohex-3-ene-1-carboxylate + CO2 [RHEA:25593]
Step 6 of 7: 1,4-dihydroxy-2-naphthoyl-CoA synthase (EC 4.1.3.36). Genes: menB (Celal_4119, E6XEN3)
  2-succinylbenzoyl-CoA + H(+) = 1,4-dihydroxy-2-naphthoyl-CoA + H2O [RHEA:26562]
